A KEGG organism pathway
Organism: Cricetulus griseus (Chinese hamster) (Eukaryotes > Animals > Mammals > Rodents)
The steps and any description are KEGG's general ones. This genome's genes are matched to them by orthology.

Interactions and regulation (reference wiring, genes placed by orthology)
- Key: -> activation, -| inhibition, => induced expression, =| repressed expression, --- binding, -+- dissociation, ..> indirect effect, -/- lost interaction, ... state change.
- Cga/Lhb -> Lhcgr
- Lhcgr -> Gnas/103158534 [GNAS]
- Gnas/103158534 [GNAS] -> Adcy1 group (Adcy1, Adcy2, Adcy3, Adcy4, Adcy5, Adcy6, Adcy7, Adcy9, 113837458 [ADCY8]); Pla2g4a group (Pla2g4a, Pla2g4c, Pla2g4f, Pla2g4e, Pla2g4b, Pla2g4d)
- Adcy1 group -> 3',5'-Cyclic AMP
- 3',5'-Cyclic AMP -> Prkacb/Prkaca; Pla2g4a group; 100753222 [ACOT1_2_4] group (100753222 [ACOT1_2_4], 100753824 [ACOT1_2_4], 100772859 [ACOT1_2_4], 100773433 [ACOT1_2_4], 118238884 [ACOT1_2_4])
- Prkacb/Prkaca => Star; 100758683 [CYP17A]; 100770922 [HSD3B] group (100770922 [HSD3B], 113830678 [HSD3B], 113833179 [HSD3B], 113833198 [HSD3B]) (indirect effect)
- Ins -> Insr
- Igf1 -> Igf1r
- Cga/Fshb -> Fshr
- Fshr -> Gnas/103158534 [GNAS]
- Prkacb/Prkaca => 100769024 [CYP19A]; Hsd17b2/100768090 [AKR1C3]/100768376 [AKR1C3]; Hsd17b1/Hsd17b7 (indirect effect)

Genes
- Hsd17b1 (100750866): estradiol 17-beta-dehydrogenase 1 isoform X1 [K00044; EC 1.1.1.62]
- 100770922: NADPH-dependent 3-keto-steroid reductase HSD3B3 [K00070; EC 1.1.1.145, 5.3.3.1]
- 113830678: 3 beta-hydroxysteroid dehydrogenase/Delta 5-->4-isomerase type 1 isoform X2 [K00070; EC 1.1.1.145, 5.3.3.1]
- 113833179: LOW QUALITY PROTEIN: 3 beta-hydroxysteroid dehydrogenase/Delta 5-->4-isomerase type 1-like isoform X2 [K00070; EC 1.1.1.145, 5.3.3.1]
- 113833198: 3 beta-hydroxysteroid dehydrogenase/Delta 5-->4-isomerase type 1-like [K00070; EC 1.1.1.145, 5.3.3.1]
- Alox5 (100772492): polyunsaturated fatty acid 5-lipoxygenase isoform X1 [K00461; EC 1.13.11.34]
- 100752606: cholesterol side-chain cleavage enzyme, mitochondrial [K00498; EC 1.14.15.6]
- 100758683: steroid 17-alpha-hydroxylase/17,20 lyase isoform X2 [K00512; EC 1.14.14.19, 1.14.14.32]
- 100753222: acyl-coenzyme A thioesterase 1 [K01068; EC 3.1.2.2]
- 100753824: acyl-coenzyme A thioesterase 5 isoform X1 [K01068; EC 3.1.2.2]
- 100772859: acyl-coenzyme A thioesterase 1 isoform X2 [K01068; EC 3.1.2.2]
- 100773433: acyl-coenzyme A thioesterase 1 isoform X1 [K01068; EC 3.1.2.2]
- 118238884: acyl-coenzyme A thioesterase 5-like isoform X1 [K01068; EC 3.1.2.2]
- 100768090: aldo-keto reductase family 1 member C15 [K04119; EC 1.1.1.51, 1.1.1.188, 1.1.1.213, 1.1.1.357]
- 100768376: 3-alpha-hydroxysteroid dehydrogenase-like [K04119; EC 1.1.1.51, 1.1.1.188, 1.1.1.213, 1.1.1.357]
- Fshr (100769953): follicle-stimulating hormone receptor isoform X1 [K04247]
- Lhcgr (100772530): lutropin-choriogonadotropic hormone receptor isoform X2 [K04248]
- Prkacb (100767097): cAMP-dependent protein kinase catalytic subunit beta isoform X2 [K04345; EC 2.7.11.11]
- Prkaca (100768997): cAMP-dependent protein kinase catalytic subunit alpha isoform X2 [K04345; EC 2.7.11.11]
- Ins (100760716): insulin [K04526]
- Insr (100766818): insulin receptor isoform X2 [K04527; EC 2.7.10.1]
- Gnas (100689067): guanine nucleotide-binding protein G(s) subunit alpha [K04632]
- 103158534: neuroendocrine secretory protein 55 [K04632]
- Igf1r (100768531): insulin-like growth factor 1 receptor isoform X2 [K05087; EC 2.7.10.1]
- Fshb (100689453): follitropin subunit beta precursor [K05250]
- Igf1 (100751642): insulin-like growth factor I isoform X1 [K05459]
- Bmp15 (100756159): bone morphogenetic protein 15 [K05498]
- 100751269: cytochrome P450 1A1 [K07408; EC 1.14.14.1]
- 100759241: cytochrome P450 1B1 isoform X2 [K07410; EC 1.14.14.1]
- 100764171: cytochrome P450 2J3 isoform X1 [K07418; EC 1.14.14.1, 1.14.14.73, 1.14.14.74, 1.14.14.75]
- 100764471: cytochrome P450 2J3 isoform X1 [K07418; EC 1.14.14.1, 1.14.14.73, 1.14.14.74, 1.14.14.75]
- 100764768: cytochrome P450 2J6 isoform X1 [K07418; EC 1.14.14.1, 1.14.14.73, 1.14.14.74, 1.14.14.75]
- 100765057: cytochrome P450 2J3 isoform X2 [K07418; EC 1.14.14.1, 1.14.14.73, 1.14.14.74, 1.14.14.75]
- 100769024: aromatase [K07434; EC 1.14.14.14]
- Adcy1 (100764561): adenylate cyclase type 1 [K08041; EC 4.6.1.1]
- Adcy2 (100773811): adenylate cyclase type 2 isoform X2 [K08042; EC 4.6.1.1]
- Adcy3 (100770498): adenylate cyclase type 3 [K08043; EC 4.6.1.1]
- Adcy4 (100768998): adenylate cyclase type 4 [K08044; EC 4.6.1.1]
- Adcy5 (100765958): LOW QUALITY PROTEIN: adenylate cyclase type 5 isoform X2 [K08045; EC 4.6.1.1]
- Adcy6 (100768368): adenylate cyclase type 6 isoform X1 [K08046; EC 4.6.1.1]
- Adcy7 (100756132): adenylate cyclase type 7 isoform X1 [K08047; EC 4.6.1.1]
- 113837458: adenylate cyclase type 8 isoform X1 [K08048; EC 4.6.1.1]
- Adcy9 (100751372): adenylate cyclase type 9 isoform X1 [K08049; EC 4.6.1.1]
- Lhb (100689384): lutropin subunit beta precursor [K08521]
- Cga (100689452): glycoprotein hormones alpha chain precursor [K08522]
- Ptgs2 (100751220): prostaglandin G/H synthase 2 [K11987; EC 1.14.99.1]
- Ldlr (100689399): low-density lipoprotein receptor precursor [K12473]
- Hsd17b2 (100751897): estradiol 17-beta-dehydrogenase 2 [K13368; EC 1.1.1.62, 1.1.1.239]
- Hsd17b7 (100767580): 3-keto-steroid reductase [K13373; EC 1.1.1.62, 1.1.1.270]
- Scarb1 (100736552): scavenger receptor class B member 1 [K13885]
- Pla2g4a (100750927): cytosolic phospholipase A2 [K16342; EC 3.1.1.4]
- Pla2g4c (100754559): cytosolic phospholipase A2 gamma isoform X2 [K16342; EC 3.1.1.4]
- Pla2g4f (100770605): cytosolic phospholipase A2 zeta isoform X3 [K16342; EC 3.1.1.4]
- Pla2g4e (100770894): cytosolic phospholipase A2 epsilon [K16342; EC 3.1.1.4]
- Pla2g4b (100771756): cytosolic phospholipase A2 beta isoform X1 [K16342; EC 3.1.1.4]
- Pla2g4d (103158591): cytosolic phospholipase A2 delta [K16342; EC 3.1.1.4]
- Bmp6 (100768517): bone morphogenetic protein 6 isoform X1 [K16620]
- Star (100771651): steroidogenic acute regulatory protein, mitochondrial [K16931]

The pathway described above: Ovarian steroidogenesis - Cricetulus griseus (Chinese hamster)
KEGG pathway cge04913
Class: Organismal Systems > Endocrine system

The ovarian steroids, 17-beta estradiol (E2) and progesterone (P4), are critical for normal uterine function, establishment and maintenance of pregnancy, and mammary gland development. Furthermore, the local effects that are essential for normal ovarian physiology are dependent on the endocrine, paracrine, and autocrine actions of E2, P4, and androgens. In most mammals (including humans and mice), ovarian steroidogenesis occurs according to the two-cell/two-gonadotropin theory. This theory describes how granulosa and theca cells work together to make the ovarian steroids. Theca cells respond to LH signaling by increasing the expression of enzymes necessary for the conversion of cholesterol to androgens, such as androstenedione (A) and testosterone (T). Granulosa cells respond to FSH signaling by increasing the expression of enzymes necessary for the conversion of theca-derived androgens into estrogens (E2 and estrone).
